Fructose and mannose metabolism in Lachnospiraceae nov ERR1022342
Subsystem of AGORA2 Lachnospiraceae nov ERR1022342, a genome-scale metabolic model of Lachnospiraceae nov ERR1022342, version 2.01. It holds 8 reactions and 11 genes.
Reactions are grouped by the subsystem they have in other AGORA2 strains.

reaction | equation | compartment | EC | gene rule | PMID
FBA2: D-Fructose 1-Phosphate D-Glyceraldehyde-3-Phosphate-Lyase | D-Fructose 1-phosphate <-> Dihydroxyacetone phosphate + D-Glyceraldehyde | cytoplasm | 4.1.2.13 | ERR1022342.contigs.RAST.CDS.565 | -
MAN1PT2: Mannose-1-Phosphate Guanylyltransferase (GDP) | GDP + H+ + D-Mannose 1-phosphate -> GDP-alpha-D-mannose(2-) + phosphate | cytoplasm | 2.7.7.22 | ERR1022342.contigs.RAST.CDS.2504 | -
GMAND: GDP-D-Mannose Dehydratase | GDP-alpha-D-mannose(2-) -> GDP-4-dehydro-6-deoxy-alpha-D-mannose(2-) + H2O | cytoplasm | 4.2.1.47 | ERR1022342.contigs.RAST.CDS.2659 | -
GFUCS: GDP-L-Fucose Synthase | GDP-4-dehydro-6-deoxy-alpha-D-mannose(2-) + H+ + NADPH -> GDP-L-fucose(2-) + NADP+ | cytoplasm | 1.1.1.271 | ERR1022342.contigs.RAST.CDS.2657 | -
MAN6PI: Mannose-6-Phosphate Isomerase | D-Mannose 6-phosphate <-> D-Fructose 6-phosphate | cytoplasm | 5.3.1.8 | ERR1022342.contigs.RAST.CDS.914 | -
MANA4: Alpha-galactosidase (EC 3.2.1.22) | H2O + mannotriose (beta-1,4) <-> D-Galactose + Melibiose | cytoplasm | 3.2.1.22 | ERR1022342.contigs.RAST.CDS.2459 or ERR1022342.contigs.RAST.CDS.904 or ERR1022342.contigs.RAST.CDS.903 | -
SBTD_D2: D-Sorbitol Dehydrogenase (D-Fructose Producing) | NAD+ + D-glucitol -> D-Fructose + H+ + NADH | cytoplasm | 1.1.1.14, 1.1.1.15 | ERR1022342.contigs.RAST.CDS.1918 | -
HEX7: Hexokinase (D-Fructose:ATP) | ATP + D-Fructose -> ADP + D-Fructose 6-phosphate + H+ | cytoplasm | 2.7.1.1, 2.7.1.4 | ERR1022342.contigs.RAST.CDS.2767 or ERR1022342.contigs.RAST.CDS.1072 | -

Genes: ERR1022342.contigs.RAST.CDS.565, ERR1022342.contigs.RAST.CDS.2657, ERR1022342.contigs.RAST.CDS.2659, ERR1022342.contigs.RAST.CDS.2767, ERR1022342.contigs.RAST.CDS.1072, ERR1022342.contigs.RAST.CDS.2504, ERR1022342.contigs.RAST.CDS.914, ERR1022342.contigs.RAST.CDS.2459, ERR1022342.contigs.RAST.CDS.904, ERR1022342.contigs.RAST.CDS.903, ERR1022342.contigs.RAST.CDS.1918